Organism: Chaetorhynchus papuensis. Proteins placed by automatic annotation (unreviewed entries).

Sub-pathway: D-fructose 6-phosphate from N-acetylneuraminate
Step 4 of 5: N-acetylglucosamine-6-phosphate deacetylase (EC 3.5.1.25). Genes: Amdhd2 (CHAPAP_R04898, A0A7K8IPD0)
  N-acetyl-D-glucosamine 6-phosphate + H2O = D-glucosamine 6-phosphate + acetate [RHEA:22936]

Pathway: N-acetylneuraminate degradation (amino-sugar metabolism) in Chaetorhynchus papuensis.
